One subsystem of EMBL GEMs Legionella anisa FDAARGOS 200, a genome-scale metabolic model of Legionella anisa FDAARGOS 200: 6 reactions and 3 genes.
The model file names no subsystems; reactions are grouped by the subsystem or pathway that their identifiers have in BiGG, VMH, KEGG or MetaCyc, so a group may be only a fragment of its pathway.

1. Acetyl CoA C acyltransferase  decanoyl CoA, EC 2.3.1.16
   Acetyl-CoA + Decanoyl CoA <-> 3-Oxododecanoyl-CoA + CoA  (cytosol)
   Genes: DLD14_RS09710

2. Acetyl CoA C acyltransferase  dodecanoyl CoA
   Acetyl-CoA + Dodecanoyl CoA n C120CoA <-> 3-Oxotetradecanoyl-CoA + CoA  (cytosol)
   Genes: DLD14_RS09710

3. Acyl CoA dehydrogenase  2 methylbutnoyl CoA, EC 1.3.99.2
   O2 + 2 2-Methylbutanoyl-CoA -> 2 H2O + 2 Trans-2-Methylbut-2-enoyl-CoA  (cytosol)

4. Acyl CoA dehydrogenase  decanoyl CoA, EC 1.1.1, 1.3.99.3
   NAD+ + Decanoyl CoA <-> Trans-Dec-2-enoyl-CoA + H+ + NADH  (cytosol)
   Genes: DLD14_RS07895

5. Acyl CoA dehydrogenase  dodecanoyl CoA
   NAD+ + Dodecanoyl CoA n C120CoA <-> H+ + NADH + Trans Dodec 2 enoyl CoA  (cytosol)
   Genes: DLD14_RS07895

6. 3 hydroxyacyl CoA dehydrogenase
   NAD+ + 3-Hydroxy-2-methylpropanoate -> H+ + NADH + S Methylmalonate semialdehyde  (cytosol)
   Genes: DLD14_RS09705

Genes: DLD14_RS09710, DLD14_RS07895, DLD14_RS09705

Subsystem: Lipids